Carbohydrate-active enzymes of one genome, by CAZy family (locus or protein name [GenBank protein]).
Glycoside Hydrolases (GH) in 31 proteins; GlycosylTransferases (GT) in 42 proteins; Carbohydrate Esterases (CE) in 4 proteins; Auxiliary Activitys (AA) in 1 proteins; Carbohydrate-Binding Modules (CBM) in 5 proteins

GH1
  LLUC147_01000 [XJT34329.1]
  LLUC147_08530 [XJT33535.1]
  LLUC147_13525 (LacG) [XJT35580.1]
  LLUC147_07850 [XJT33416.1]
  LLUC147_04525 [XJT34944.1]
  LLUC147_02345 [XJT34575.1]
  LLUC147_07640 [XJT33377.1]
GH3
  LLUC147_02605 [XJT34623.1]
GH5
  LLUC147_06100 [XJT33100.1]
GH8
  LLUC147_07100 [XJT33285.1]
GH11
  LLUC147_04315 [XJT34910.1]
GH13
  LLUC147_03600 [XJT34782.1]
GH18+CBM5
  LLUC147_10065 [XJT33807.1]
GH23
  LLUC147_03055 [XJT34690.1]
GH25
  LLUC147_01220 (fragment) [XJT34371.1]
  LLUC147_01225 (fragment) [XJT34372.1]
  LLUC147_06350 [XJT33147.1]
GH31
  LLUC147_03795 [XJT34814.1]
GH65
  LLUC147_02410 [XJT34586.1]
GH67
  LLUC147_07085 (fragment) [XJT33282.1]
  LLUC147_07090 (fragment) [XJT33283.1]
GH73
  LLUC147_09875 [XJT33784.1]
GH73+CBM50+CBM50+CBM50
  LLUC147_02680 [XJT34638.1]
  LLUC147_01485 [XJT34421.1]
GH73+CBM50+CBM50+CBM50+CBM50
  LLUC147_12695 [XJT35334.1]
GH77
  LLUC147_03575 [XJT34778.1]
GH113
  LLUC147_07350 [XJT33328.1]
GH115
  LLUC147_04360 [XJT34917.1]
GH170
  LLUC147_06405 [XJT33155.1]
  LLUC147_00980 [XJT34325.1]
GT1
  LLUC147_12150 (PssD) (fragment) [XJT35389.1]
  LLUC147_12155 (fragment) [XJT35390.1]
GT2
  LLUC147_04930 [XJT35015.1]
  LLUC147_09635 [XJT33738.1]
  LLUC147_01195 [XJT34366.1]
  LLUC147_10930 [XJT33961.1]
  LLUC147_06320 [XJT33141.1]
  LLUC147_05170 (fragment) [XJT35057.1]
  LLUC147_10875 [XJT33950.1]
  LLUC147_01125 [XJT34352.1]
  LLUC147_01180 [XJT34363.1]
  LLUC147_00465 [XJT34233.1]
  LLUC147_01155 [XJT34358.1]
  LLUC147_01165 [XJT34360.1]
  LLUC147_00470 [XJT34234.1]
  LLUC147_12170 [XJT35393.1]
  LLUC147_05925 (fragment) [XJT35190.1]
  LLUC147_05165 (fragment) [XJT35056.1]
  LLUC147_10920 (fragment) [XJT33959.1]
  LLUC147_06880 [XJT33245.1]
GT4
  LLUC147_07480 (fragment) [XJT33350.1]
  LLUC147_00455 [XJT34231.1]
  LLUC147_01120 [XJT34351.1]
  LLUC147_11270 [XJT34026.1]
  LLUC147_01200 [XJT34367.1]
  LLUC147_11275 [XJT34027.1]
GT4+GT4
  LLUC147_01110 [XJT34349.1]
GT5
  LLUC147_03590 (GlgA) [XJT34781.1]
GT11
  LLUC147_01190 [XJT34365.1]
  LLUC147_10915 [XJT33958.1]
GT28
  LLUC147_08040 (MurG) [XJT33453.1]
GT32
  LLUC147_12160 [XJT35391.1]
GT51
  LLUC147_02165 [XJT34541.1]
  LLUC147_02690 [XJT34640.1]
  LLUC147_11130 [XJT34000.1]
GT101
  LLUC147_04710 [XJT35251.1]
GT111+GT8
  LLUC147_05185 [XJT35059.1]
GT113
  LLUC147_07490 (fragment) [XJT33352.1]
  LLUC147_07485 (fragment) [XJT33351.1]
GT119
  LLUC147_03445 [XJT34757.1]
  LLUC147_05055 [XJT35039.1]
CE4
  LLUC147_01565 [XJT34435.1]
  LLUC147_07095 [XJT33284.1]
CE9
  LLUC147_07230 (NagA) [XJT33308.1]
CE20
  LLUC147_07120 (fragment) [XJT33288.1]
AA10
  LLUC147_10070 [XJT33808.1]
CBM48+GH13
  LLUC147_00805 [XJT34296.1]

Name of this entry: Lactococcus cremoris UC147.